(R)-pantothenate biosynthesis in Coprobacter secundus subsp. similis

Class: Cofactor biosynthesis. Proteins placed by automatic annotation (unreviewed entries).

Sub-pathway: (R)-pantoate from 3-methyl-2-oxobutanoate
Step 1 of 2: 3-methyl-2-oxobutanoate hydroxymethyltransferase (EC 2.1.2.11). Genes: panB (Cop2CBH44_19530, A0A7G1HVL9)
  (6R)-5,10-methylene-5,6,7,8-tetrahydrofolate + 3-methyl-2-oxobutanoate + H2O = 2-dehydropantoate + (6S)-5,6,7,8-tetrahydrofolate [RHEA:11824]

Sub-pathway: beta-alanine from L-aspartate
Step 1 of 1: aspartate 1-decarboxylase (EC 4.1.1.11). Genes: panD (Cop2CBH44_15500, A0A7G1I0D4)
  L-aspartate + H(+) = beta-alanine + CO2 [RHEA:19497]

Sub-pathway: (R)-pantothenate from (R)-pantoate and beta-alanine
Step 1 of 1: pantoate--beta-alanine ligase (AMP-forming) (EC 6.3.2.1). Genes: panC (Cop2CBH44_15510, A0A7G1HYA7)
  (R)-pantoate + beta-alanine + ATP = (R)-pantothenate + AMP + diphosphate + H(+) [RHEA:10912]
